Na+-translocating Fd:NADH oxidoreductase in Dinoroseobacter shibae DFL 12 DSM 16493

Genome GCF_000018145.1 (Alphaproteobacteria); 1 of 6 orthologous groups present.

- RnfB, Na+-translocating ferredoxin:NAD+ oxidoreductase RNF, RnfB subunit (COG2878; EC 7.2.1.2): DSHI_RS06940 (WP_012178035.1, 432 aa)
Not found in this genome: RnfA (COG4657), RnfC (COG4656), RnfD (COG4658), RnfE (COG4660), RnfG (COG4659)
